Vitamin B6 metabolism - Spirosoma radiotolerans
KEGG pathway srd00750
Organism: Spirosoma radiotolerans (Prokaryotes > Bacteria > Bacteroidota > Spirosoma)
The steps and any description are KEGG's general ones. This genome's genes are matched to them by orthology.
Only part of this genome's gene assignments is listed here.
Class: Metabolism > Metabolism of cofactors and vitamins

Reactions
2-Oxo-3-hydroxy-4-phosphobutanoate <=> O-Phospho-4-hydroxy-L-threonine. O-Phospho-4-hydroxy-L-threonine + 2-Oxoglutarate <=> 2-Oxo-3-hydroxy-4-phosphobutanoate + L-Glutamate (R05085, EC 2.6.1.52). Catalysed by phosphoserine aminotransferase: SD10_09695, SD10_18030.
3-Amino-2-oxopropyl phosphate => Pyridoxine phosphate. 3-Amino-2-oxopropyl phosphate + 1-Deoxy-D-xylulose 5-phosphate <=> Pyridoxine phosphate + Orthophosphate + 2 H2O (R05838, EC 2.6.99.2). Catalysed by pyridoxine 5-phosphate synthase: SD10_00310.
Pyridoxine phosphate => Pyridoxal phosphate. Pyridoxine phosphate + Oxygen <=> Hydrogen peroxide + Pyridoxal phosphate (R00278, EC 1.4.3.5). Catalysed by pyridoxamine 5'-phosphate oxidase: SD10_13730, SD10_15485.
O-Phospho-4-hydroxy-L-threonine => 4-Hydroxy-L-threonine. O-Phospho-4-hydroxy-L-threonine + H2O <=> 4-Hydroxy-L-threonine + Orthophosphate (R05086, EC 4.2.3.1). Catalysed by threonine synthase: SD10_10775, SD10_27040.
Pyridoxine <=> Pyridoxal. Pyridoxine + NADP+ <=> Pyridoxal + NADPH + H+ (R01708, EC 1.1.1.65). Catalysed by pyridoxine 4-dehydrogenase: SD10_03450, SD10_05060.
Pyridoxine <=> Pyridoxal. Pyridoxine + Oxygen <=> Pyridoxal + Hydrogen peroxide (R01711, EC 1.4.3.5). Catalysed by pyridoxamine 5'-phosphate oxidase: SD10_13730, SD10_15485.
Pyridoxamine phosphate => Pyridoxal phosphate. Pyridoxamine phosphate + H2O + Oxygen <=> Pyridoxal phosphate + Ammonia + Hydrogen peroxide (R00277, EC 1.4.3.5). Catalysed by pyridoxamine 5'-phosphate oxidase: SD10_13730, SD10_15485.
Pyridoxamine <=> Pyridoxal. Pyridoxamine + H2O + Oxygen <=> Pyridoxal + Ammonia + Hydrogen peroxide (R01710, EC 1.4.3.5). Catalysed by pyridoxamine 5'-phosphate oxidase: SD10_13730, SD10_15485.
